Pathway: Phosphotransferase system (PTS) - Pseudomonas inefficax
KEGG pathway pix02060
Organism: Pseudomonas inefficax (Prokaryotes > Bacteria > other Gammaproteobacteria > Pseudomonas)
Genes are placed on KEGG's reference pathway by orthology. The organism may not use every step.
Only part of this genome's gene assignments is listed here.
Class: Environmental Information Processing > Membrane transport

[Interactions and regulation (reference wiring, genes placed by orthology)]
* pfkB is linked to beta-D-Fructose 1,6-bisphosphate (relation type not given).
* Nitrogen is linked to ptsN (relation type not given).

[Genes]
* pfkB (RIN61_15925): 1-phosphofructokinase [K00882; EC 2.7.1.56]
* ptsN (RIN61_16540): nitrogen PTS system EIIA component [K02806; EC 2.7.1.-]
* ptsP (RIN61_10535): phosphotransferase system, enzyme I, PtsP [K08484; EC 2.7.3.9]
* ptsP (RIN61_15920): multiphosphoryl transfer protein [K23993; EC 2.7.3.9, 2.7.1.202]
